Novobiocin biosynthesis - Enterobacter chuandaensis
KEGG pathway echu00401
Organism: Enterobacter chuandaensis (Prokaryotes > Bacteria > Enterobacteria > Enterobacter)
The steps and any description are KEGG's general ones. This genome's genes are matched to them by orthology.
Only part of this genome's gene assignments is listed here.
Class: Metabolism > Biosynthesis of other secondary metabolites

## Reactions
L-Tyrosine <=> 3-(4-Hydroxyphenyl)pyruvate. L-Tyrosine + 2-Oxoglutarate <=> 3-(4-Hydroxyphenyl)pyruvate + L-Glutamate (R00734, EC 2.6.1.1, 2.6.1.57, 2.6.1.9). Catalysed by aspartate aminotransferase: aspC (RQP59_07910); histidinol-phosphate aminotransferase: hisC (RQP59_15490); aromatic-amino-acid transaminase: tyrB (RQP59_01885).
Prephenate => 3-(4-Hydroxyphenyl)pyruvate. Prephenate + NAD+ <=> 3-(4-Hydroxyphenyl)pyruvate + CO2 + NADH + H+ (R01728, EC 1.3.1.12). Catalysed by chorismate mutase / prephenate dehydrogenase: tyrA (RQP59_17950).
